# Protein homeostasis > ubiquitin-proteasome system > ubiquitin-fold protein conjugation > ubiquitin conjugation (ubiquitylation)

Organism: Arabidopsis thaliana
Source: MapMan bin assignment (PLAZA 5.0)

Protein homeostasis > ubiquitin-proteasome system > ubiquitin-fold protein conjugation > ubiquitin conjugation (ubiquitylation) > ubiquitin-fold protein (UBQ) (9):
UBQ12, UBQ11, UBQ8, UBQ3, UBQ10, UBQ4, UBQ13, UBQ9, UBQ14

Protein homeostasis > ubiquitin-proteasome system > ubiquitin-fold protein conjugation > ubiquitin conjugation (ubiquitylation) > ubiquitin-activating E1 protein (UBA) (2):
- UBA 2 (ubiquitin activating enzyme 2)
- UBA1 (ubiquitin-activating enzyme 1)

Protein homeostasis > ubiquitin-proteasome system > ubiquitin-fold protein conjugation > ubiquitin conjugation (ubiquitylation) > ubiquitin-conjugating E2 protein (UBC) (17):
- UBC18 (ubiquitin-conjugating enzyme 18)
- UBC16 (ubiquitin-conjugating enzyme 16)
- UBC36 (ubiquitin-conjugating enzyme 36)
- ATUBC2-1 (Ubiquitin-conjugating enzyme family protein)
- UBC2 (ubiquiting-conjugating enzyme 2)
- UBC33 (ubiquitin-conjugating enzyme 33)
- UBC34 (ubiquitin-conjugating enzyme 34)
- UBC4 (ubiquitin conjugating enzyme 4)
- UBC3 (ubiquitin-conjugating enzyme 3)
- UBC1 (ubiquitin carrier protein 1)
- UBC32 (ubiquitin-conjugating enzyme 32)
- UBC5 (ubiquitin-conjugating enzyme 5)
- UBC27 (ubiquitin-conjugating enzyme 27)
- UBC35 (ubiquitin-conjugating enzyme 35)
- UBC6 (ubiquitin-conjugating enzyme 6)
- UBC22 (ubiquitin-conjugating enzyme 22)
- UBC17 (ubiquitin-conjugating enzyme 17)

Protein homeostasis > ubiquitin-proteasome system > ubiquitin-fold protein conjugation > ubiquitin conjugation (ubiquitylation) > ubiquitin-ligase E3 activities (295):
AIRP2 ARI1 ARI10 ARI11 ARI12 ARI13 ARI14 ARI15 ARI16 ARI2 ARI3 ARI4 ARI5 ARI7 ARI8 ARI9 AT1G02610 AT1G03365 AT1G04360 AT1G12760 AT1G13195 AT1G14200 AT1G14260 AT1G17145 AT1G17970
AT1G19310 AT1G20823 AT1G23030 AT1G23980 AT1G24330 AT1G24440 AT1G26800 AT1G32530 AT1G33480 AT1G35330 AT1G36950 AT1G45180 AT1G49200 AT1G49210 AT1G49220 AT1G49230 AT1G53190 AT1G53820 AT1G55530 AT1G63170 AT1G63840 AT1G66620 AT1G66630 AT1G66650 AT1G66660
AT1G67530 AT1G67800 AT1G68070 AT1G68940 AT1G69330 AT1G71020 AT1G72200 AT1G72220 AT1G73760 AT1G74370 AT1G74410 AT1G74870 AT1G74990 AT1G78420 AT1G80400 AT2G01275 AT2G02960 AT2G15260 AT2G19610 AT2G20030 AT2G20650 AT2G21420 AT2G23780 AT2G25360 AT2G25370
AT2G25410 AT2G26130 AT2G26135 AT2G27940 AT2G34000 AT2G34990 AT2G35330 AT2G35420 AT2G35910 AT2G37150 AT2G41980 AT2G42030 AT2G42350 AT2G42360 AT2G44410 AT2G46160 AT2G46493 AT2G46494 AT2G46495 AT2G47560 AT3G02840 AT3G03550 AT3G05545 AT3G06330 AT3G09760
AT3G10910 AT3G13430 AT3G13672 AT3G14250 AT3G14320 AT3G15070 AT3G18930 AT3G19910 AT3G19950 AT3G20395 AT3G29270 AT3G43750 AT3G45460 AT3G45470 AT3G45480 AT3G45510 AT3G45540 AT3G45555 AT3G45570 AT3G45580 AT3G47160 AT3G47180 AT3G47550 AT3G48030 AT3G48070
AT3G49810 AT3G53690 AT3G54790 AT3G56580 AT3G58030 AT3G61180 AT3G61550 AT3G61790 AT4G00070 AT4G00305 AT4G01020 AT4G03000 AT4G09100 AT4G09110 AT4G09120 AT4G09130 AT4G10150 AT4G10160 AT4G11680 AT4G13490 AT4G15975 AT4G17920 AT4G19670 AT4G24015 AT4G26400
AT4G26580 AT4G27880 AT4G28370 AT4G28890 AT4G30400 AT4G31450 AT4G32600 AT4G33565 AT4G35840 AT4G36550 AT4G40070 AT5G01880 AT5G01980 AT5G03180 AT5G05280 AT5G06490 AT5G09800 AT5G10370 AT5G10650 AT5G17600 AT5G18760 AT5G24870 AT5G37490 AT5G37560 AT5G37870
AT5G37890 AT5G37910 AT5G37930 AT5G38070 AT5G40140 AT5G40250 AT5G41400 AT5G42200 AT5G42940 AT5G43420 AT5G46650 AT5G52140 AT5G53110 AT5G53360 AT5G55970 AT5G57750 AT5G58787 AT5G60250 AT5G60580 AT5G62460 AT5G62560 AT5G62800 AT5G62910 AT5G65920 AT5G66070
AT5G67340 ATCRT1 ATL15 ATL1F ATL2 ATL3 ATL4 ATL43 ATL4H ATL5 ATL6 ATL8 ATL9 BB BRG1 BRG2 BRG3 BRH1 BRIZ1 BRIZ2 CHIP CIP8 CMPG1 CMPG2 CNI1
DAL1 HUB1 HUB2 KAK LOG2 LUL1 LUL2 LUL3 LUL4 MBR1 MBR2 MEE16 NHL8 NIP2 PIT1 PUB12 PUB13 PUB14 PUB17 PUB18 PUB19 PUB22 PUB23 PUB24 PUB25
PUB26 PUB29 PUB38 PUB39 PUB4 PUB43 PUB45 PUB9 RDUF1 RDUF2 RFI2 RGLG1 RGLG2 RGLG3 RGLG4 RHA1A RHA1B RHA3A RHA3B RHC1A RHC2A RIE1 RIN2 RIN3 RING
RING1 RMA1 RMA2 RMA3 SAUL1 SAUR21 SINAT2 SPL2 UPL1 UPL2 UPL4 UPL5 UPL6 UPL7 XBAT31 XBAT32 XBAT33 XBAT34 XBAT35 ZCF61

Protein homeostasis > ubiquitin-proteasome system > ubiquitin-fold protein conjugation > ubiquitin conjugation (ubiquitylation) > polyubiquitination (13):
RGLG2, AT1G67800, MMZ3, AT1G70650, UEV1D-4, MMZ2, RGLG1, UBC7, RGLG3, UBC14, MMZ1, UBC13, RGLG4

Protein homeostasis > ubiquitin-proteasome system > ubiquitin-fold protein conjugation > ubiquitin conjugation (ubiquitylation) > ubiquitin receptor regulatory protein (DA1) (8):
- DAR3 (DA1-related protein 3)
- DAR4 (DA1-related protein 4)
- DA1 (DA1)
- DAR2 (DA1-related protein 2)
- DAR6 (DA1-related protein 6)
- DAR5 (DA1-related protein 5)
- DAR7 (DA1-related protein 7)
- AT4G36860 (LIM domain-containing protein)

Identifier: 19.2.2.1
Parent bin: Protein homeostasis > ubiquitin-proteasome system > ubiquitin-fold protein conjugation
Child terms with annotated genes: Protein homeostasis > ubiquitin-proteasome system > ubiquitin-fold protein conjugation > ubiquitin conjugation (ubiquitylation) > ubiquitin-fold protein (UBQ) (9); Protein homeostasis > ubiquitin-proteasome system > ubiquitin-fold protein conjugation > ubiquitin conjugation (ubiquitylation) > ubiquitin-activating E1 protein (UBA) (2); Protein homeostasis > ubiquitin-proteasome system > ubiquitin-fold protein conjugation > ubiquitin conjugation (ubiquitylation) > ubiquitin-conjugating E2 protein (UBC) (17); Protein homeostasis > ubiquitin-proteasome system > ubiquitin-fold protein conjugation > ubiquitin conjugation (ubiquitylation) > ubiquitin-ligase E3 activities (295); Protein homeostasis > ubiquitin-proteasome system > ubiquitin-fold protein conjugation > ubiquitin conjugation (ubiquitylation) > polyubiquitination (13); Protein homeostasis > ubiquitin-proteasome system > ubiquitin-fold protein conjugation > ubiquitin conjugation (ubiquitylation) > ubiquitin receptor regulatory protein (DA1) (8)
